Calvin cycle in Sandarakinorhabdus fusca

Class: Carbohydrate biosynthesis. Proteins placed by automatic annotation (unreviewed entries).

Member: fructose-bisphosphate aldolase (EC 4.1.2.13). Genes: fba (F3168_15690, A0A7C9GZK6)
  beta-D-fructose 1,6-bisphosphate = D-glyceraldehyde 3-phosphate + dihydroxyacetone phosphate [RHEA:14729]
